A KEGG organism pathway
Organism: Poecilia formosa (Amazon molly) (Eukaryotes > Animals > Fishes > other Teleostei)
Projected from a reference pathway through KEGG orthologs, so not all of it need apply to this organism.

## Interactions and regulation (reference wiring, genes placed by orthology)
- fjx1 inhibits dchs1b/dchs2/103149447 [DCHS1_2].
- dchs1b/dchs2/103149447 [DCHS1_2] binds fat4/103140720 [FAT4].
- csnk1e/103143618 [CSNK1E] activates fat4/103140720 [FAT4] by phosphorylation.
- lix1l activates fat4/103140720 [FAT4].
- llgl1 inhibits prkci.
- prkci indirectly activates rassf4a/rassf2b.
- rassf4a/rassf2b inhibits stk3.
- stk3 activates lats2/lats1 by phosphorylation.
- lats2/lats1 inhibits yap1 by phosphorylation.
- actb1/actb2 indirectly inhibits lats2/lats1.
- rereb/rerea binds fat4/103140720 [FAT4].
- fjx1 activates fat4/103140720 [FAT4].
- tp63 activates stk3.
- mapk8a group (mapk8a, mapk9, mapk10, mapk8b) indirectly inhibits lats2/lats1.
- nf2a/nf2b binds wwc1.
- nf2a/nf2b activates sav1.
- wwc1 activates sav1.
- The complex of yap1 + tead4 group (tead4, tead3b, tead1b, tead1a, tead3a) induces expression of ccne1/ccne2, mych group (mych, 103149787 [MYC], 103149788 [MYC], 103156129 [MYC]), wwc1, fjx1, crb2 and wnt1.
- crb2 binds crb2.
- wtip group (wtip, ajuba, limd1a, 103151194 [AJUBA]) inhibits sav1 and lats2/lats1.
- llgl1 indirectly inhibits yap1.
- The complex of tshz1 group (tshz1, tshz3, tshz3a, tshz2, 103132748 [TSHZ], 103151577 [TSHZ], 103151596 [TSHZ]) + yap1 induces expression of mych group.

## Genes
- wnt1 (103141122): proto-oncogene Wnt-1 [K03209]
- ppp2r1bb (103136231): serine/threonine-protein phosphatase 2A 65 kDa regulatory subunit A beta isoform [K03456]
- pard3ab (103129117): partitioning defective 3 homolog isoform X1 [K04237]
- pard3 (103143381): partitioning defective 3 homolog isoform X2 [K04237]
- ppp2r2d (103133552): serine/threonine-protein phosphatase 2A 55 kDa regulatory subunit B delta isoform [K04354]
- ppp2r2ca (103137798): serine/threonine-protein phosphatase 2A 55 kDa regulatory subunit B beta isoform-like [K04354]
- 103144499: serine/threonine-protein phosphatase 2A 55 kDa regulatory subunit B beta isoform isoform X1 [K04354]
- ppp2r2aa (103146365): serine/threonine-protein phosphatase 2A 55 kDa regulatory subunit B alpha isoform isoform X1 [K04354]
- 103147458: serine/threonine-protein phosphatase 2A 55 kDa regulatory subunit B beta isoform isoform X1 [K04354]
- 103154402: serine/threonine-protein phosphatase 2A 55 kDa regulatory subunit B alpha isoform-like isoform X1 [K04354]
- 103149787: transcriptional regulator Myc-like [K04377]
- 103149788: transcriptional regulator Myc-like [K04377]
- 103156129: transcriptional regulator Myc-B-like [K04377]
- mych (103156957): transcriptional regulator Myc-like [K04377]
- 103131405: serine/threonine-protein phosphatase 2A catalytic subunit beta isoform [K04382; EC 3.1.3.16]
- 103135603: serine/threonine-protein phosphatase 2A catalytic subunit beta isoform-like [K04382; EC 3.1.3.16]
- ppp2cab (103155758): serine/threonine-protein phosphatase 2A catalytic subunit alpha isoform [K04382; EC 3.1.3.16]
- stk3 (103135175): serine/threonine kinase 3 [K04412]
- mapk8a (103134016): mitogen-activated protein kinase 8-like isoform X1 [K04440; EC 2.7.11.24]
- mapk9 (103135541): mitogen-activated protein kinase 9 isoform X2 [K04440; EC 2.7.11.24]
- mapk10 (103142718): mitogen-activated protein kinase 10 isoform X1 [K04440; EC 2.7.11.24]
- mapk8b (103143577): mitogen-activated protein kinase 8 isoform X2 [K04440; EC 2.7.11.24]
- smad1 (103144834): mothers against decapentaplegic homolog 1 [K04676]
- rereb (103137867): arginine-glutamic acid dipeptide repeats protein-like isoform X1 [K05628]
- rerea (103151088): arginine-glutamic acid dipeptide repeats protein isoform X1 [K05628]
- actb1 (103136367): actin, cytoplasmic 2 [K05692]
- actb2 (103153440): actin, cytoplasmic 1 [K05692]
- prkci (103146080): protein kinase C iota type [K06069; EC 2.7.11.13]
- pals1b (103133686): MAGUK p55 subfamily member 5 [K06091]
- pals1a (103154197): MAGUK p55 subfamily member 5-A-like [K06091]
- pard6a (103130160): partitioning defective 6 homolog alpha-like isoform X1 [K06093]
- pard6gb (103135162): partitioning defective 6 homolog gamma [K06093]
- pard6b (103156112): partitioning defective 6 homolog beta [K06093]
- llgl1 (103147401): lethal(2) giant larvae protein homolog 1 isoform X1 [K06094]
- 103137782: multiple PDZ domain protein [K06095]
- mpdz (103146368): multiple PDZ domain protein [K06095]
- ccne1 (103149207): G1/S-specific cyclin-E1 [K06626]
- ccne2 (103152431): G1/S-specific cyclin-E1 [K06626]
- lats2 (103152163): LOW QUALITY PROTEIN: serine/threonine-protein kinase LATS2 [K08791; EC 2.7.11.1]
- lats1 (103154079): serine/threonine-protein kinase LATS1 [K08791; EC 2.7.11.1]
- csnk1e (103129173): casein kinase I-like isoform X1 [K08960; EC 2.7.11.1]
- 103143618: casein kinase I [K08960; EC 2.7.11.1]
- 103132748: teashirt homolog 3-like [K09236]
- tshz1 (103142730): teashirt homolog 1 isoform X3 [K09236]
- tshz3 (103143968): teashirt homolog 3 [K09236]
- tshz3a (103144382): teashirt homolog 3-like [K09236]
- tshz2 (103150990): teashirt homolog 2 [K09236]
- 103151577: teashirt homolog 1-like [K09236]
- 103151596: teashirt homolog 1-like [K09236]
- tead4 (103134479): transcriptional enhancer factor TEF-3 isoform X3 [K09448]
- tead3b (103134598): transcriptional enhancer factor TEF-5 isoform X1 [K09448]
- tead1b (103139477): transcriptional enhancer factor TEF-1 isoform X1 [K09448]
- tead1a (103142485): transcriptional enhancer factor TEF-1-like [K09448]
- tead3a (103149625): transcriptional enhancer factor TEF-5-like isoform X5 [K09448]
- rassf4a (103134029): Ras association domain-containing protein 2/4 [K09851]
- rassf2b (103145851): Ras association domain-containing protein 2/4 [K09851]
- tp63 (103151349): tumor protein 63 isoform X1 [K10149]
- dlg1 (103129486): disks large protein 1 [K12076]
- 103156135: disks large protein 1 [K12076]
- scrib (103147534): protein scribble [K16175]
- dchs1b (103140306): protocadherin-16-like [K16507]
- 103149447: protocadherin-16-like isoform X1 [K16507]
- dchs2 (103156490): protocadherin-16 [K16507]
- 103140720: protocadherin Fat 4-like [K16669]
- fat4 (103152174): protocadherin Fat 4 isoform X1 [K16669]
- lix1l (103151586): LIX1-like protein [K16673]
- fjx1 (103133641): four-jointed box protein 1 [K16674]
- 103142357: palmitoyltransferase ZDHHC18-like isoform X2 [K16675; EC 2.3.1.225]
- 103143162: palmitoyltransferase ZDHHC18-like isoform X2 [K16675; EC 2.3.1.225]
- 103143163: palmitoyltransferase ZDHHC18-like isoform X2 [K16675; EC 2.3.1.225]
- zdhhc14 (103146792): probable palmitoyltransferase ZDHHC14 [K16675; EC 2.3.1.225]
- limd1b (103154538): lipoma-prefererred partner [K16676]
- crb2 (103141927): protein crumbs homolog 2 isoform X1 [K16681]
- wtip (103138059): Wilms tumor protein 1-interacting protein [K16682]
- ajuba (103145984): LIM domain-containing protein ajuba [K16682]
- limd1a (103151192): LIM domain-containing protein 1-like [K16682]
- 103151194: LIM domain-containing protein 1-like [K16682]
- nf2a (103134962): merlin [K16684]
- nf2b (103139469): merlin [K16684]
- wwc1 (103147253): protein KIBRA [K16685]
- sav1 (103144727): scaffold protein salvador [K16686]
- yap1 (103150360): transcriptional coactivator YAP1 [K16687]
- dlg5a (103133501): discs large protein 5 [K24050]
- 103142312: discs large protein 5 [K24050]

Name of this pathway: Hippo signaling pathway - fly - Poecilia formosa (Amazon molly)
KEGG pathway pfor04391
Class: Environmental Information Processing > Signal transduction
